Glycolysis in Mycobacterium parascrofulaceum ATCC BAA-614

Class: Carbohydrate degradation. Proteins placed by automatic annotation (unreviewed entries).

Sub-pathway: D-glyceraldehyde 3-phosphate and glycerone phosphate from D-glucose
Step 2 of 4: glucose-6-phosphate isomerase (EC 5.3.1.9). Genes: pgi (HMPREF0591_4764, D5PF20)
  alpha-D-glucose 6-phosphate = beta-D-fructose 6-phosphate [RHEA:11816]
Step 3 of 4: 6-phosphofructokinase (EC 2.7.1.11); tagatose-6-phosphate kinase (EC 2.7.1.144). Genes: pfkA (HMPREF0591_6112, D5PIW8)
  beta-D-fructose 6-phosphate + ATP = beta-D-fructose 1,6-bisphosphate + ADP + H(+) [RHEA:16109]
  D-tagatofuranose 6-phosphate + ATP = D-tagatofuranose 1,6-bisphosphate + ADP + H(+) [RHEA:12420]
Step 4 of 4: fructose-bisphosphate aldolase (EC 4.1.2.13). Genes: fda (HMPREF0591_3032, D5PA38), fbaA (HMPREF0591_3463, D5PBB9)
  beta-D-fructose 1,6-bisphosphate = D-glyceraldehyde 3-phosphate + dihydroxyacetone phosphate [RHEA:14729]

Sub-pathway: D-glyceraldehyde 3-phosphate from glycerone phosphate
Step 1 of 1: triose-phosphate isomerase (EC 5.3.1.1). Genes: tpiA (HMPREF0591_5714, D5PHS0)
  D-glyceraldehyde 3-phosphate = dihydroxyacetone phosphate [RHEA:18585]

Sub-pathway: pyruvate from D-glyceraldehyde 3-phosphate
Step 2 of 5: phosphoglycerate kinase (EC 2.7.2.3). Genes: pgk (HMPREF0591_5715, D5PHS1)
  (2R)-3-phosphoglycerate + ATP = (2R)-3-phospho-glyceroyl phosphate + ADP [RHEA:14801]
Step 3 of 5: phosphoglycerate mutase (2,3-diphosphoglycerate-dependent) (EC 5.4.2.11); phosphoglycerate mutase (2,3-diphosphoglycerate-independent) (EC 5.4.2.12). Genes: gpm (HMPREF0591_3597, D5PBQ3)
  (2R)-2-phosphoglycerate = (2R)-3-phosphoglycerate [RHEA:15901]
Step 4 of 5: phosphopyruvate hydratase (EC 4.2.1.11). Genes: eno (HMPREF0591_4949, D5PFK5)
  (2R)-2-phosphoglycerate = phosphoenolpyruvate + H2O [RHEA:10164]
Step 5 of 5: pyruvate kinase (EC 2.7.1.40). Genes: pyk (HMPREF0591_0496, D5P2V2)
  pyruvate + ATP = phosphoenolpyruvate + ADP + H(+) [RHEA:18157]
